Organism: Mus musculus (translated from human by orthology)
Modification: phosphorylation

Substrates and sites (the sources may list a subunit or partner of the modifying enzyme):
Apc: Ser1391 [HPRD, PhosphoSite, phosphoELM]
Cdk5: Ser159 [HPRD, PhosphoSite, phosphoELM]
Csnk1e: Thr325 [HPRD, PhosphoSite, phosphoELM]; Ser405 [HPRD, PhosphoSite, phosphoELM]; Thr407 [HPRD, PhosphoSite, phosphoELM]; Ser408 [HPRD, PhosphoSite, phosphoELM]
Ctnnb1: Ser45 [HPRD, PhosphoSite, phosphoELM]
Dpysl2: Thr514 [REACH, SIGNOR, Sparser; PMID 32019603]
Mapt: Tyr489 [PhosphoSite, REACH, Sparser, dbPTM; PMID 32019603, 16923168]; Ser490 [PhosphoSite, REACH, SIGNOR, Sparser, dbPTM; PMID 16923168, 32019603, 32255788]; Ser491 [PhosphoSite, REACH, SIGNOR, Sparser, dbPTM; PMID 16923168, 32019603, 19413330, 19451179]; Ser494 [PhosphoSite, REACH, SIGNOR, Sparser; PMID 16923168, 32019603]; Ser708 [PhosphoSite, dbPTM; PMID 16923168]; Ser714 [PhosphoSite, REACH, SIGNOR, Sparser, dbPTM; PMID 16923168, 24808823, 32019603, 32255788, 16443603, 19451179]; Thr719 [PhosphoSite, dbPTM; PMID 16923168]
Nfatc3: Ser207 [HPRD, PhosphoSite, phosphoELM]
Psen2: Ser19 [HPRD, PhosphoSite, phosphoELM]
Slc18a2: Ser514 [HPRD, PhosphoSite, phosphoELM]; Ser516 [HPRD, PhosphoSite, phosphoELM]
Tp53: Thr21 [HPRD, PhosphoSite, phosphoELM]
Tubb2a: Ser275 [HPRD, KEA; PMID 7556643]
Tubb5: Ser275 [HPRD, KEA, PhosphoSite; PMID 7556643]
Ywhaq: Ser232 [HPRD, PhosphoSite, phosphoELM]

Enzyme: Ttbk1
Protein name: Tau-tubulin kinase 1